UDP-β-L-arabinose biosynthesis II (from β-L-arabinose)

Organism: Volvox carteri
Source: VcarteriCyc enzyme list, placed on PMN pathways by enzyme name (computationally predicted pathway/genome database)

Reactions in order:
1. β-L-arabinopyranose + ATP => β-L-arabinose 1-phosphate + ADP + H+ (EC 2.7.1.46; L-ARABINOKINASE-RXN)
   enzyme: arabinose kinase, encoded by Vocar.0015s0223
2. H+ + β-L-arabinose 1-phosphate + UTP => UDP-β-L-arabinopyranose + diphosphate (EC 2.7.7.37; RXN-7401)
   no enzyme is linked to this step in the database

Genes (1): Vocar.0015s0223

Identifier: PWY-82
Synonyms: UDP-L-arabinose biosynthesis (salvage pathway)
Pathway class: UDP-sugar Biosynthesis
Evidence in the reference record: experimental
References: PMID 14426659, 10517829, 15326166

Summary (from the reference record of this pathway):
General Information: L-Arabinose, the 4-epimer of D-xylose, is a monosaccharide found primarily in plants. It is mainly present in cell wall polymers such as pectic (rhamnogalacturonan I, rhamnogalacturonan II) and hemicellulosic (xylan, xyloglucan) components, as well as in the glycosyl-moieties of proteins such as arabinogalactan proteins and extensions [PMID 10517829, 10640355]. Although little is known of the incorporation of arabinose into these polymers or the contribution of the arabinosyl-substituents to the functions of the wall polymers, it has been demonstrated that arabinose-containing polymers are derived from UDP-L-arabinose, the activated sugar used by arabinosyltransferases. The formation of UDP-L-arabinose occurs via two routes: a) a salvage pathway leading to the formation of UDP-L-arabinose from free arabinose (this pathway), and b) a de novo synthesis route involving the epimerisation of UDP-D-xylose by a UDP-D-xylose 4-epimerase (UDP-β-L-arabinose biosynthesis I (from UDP-α-D-xylose)). In plants, the primary role of the sugar salvage pathways is presumed to be in the recycling of sugars derived from the turnover of macromolecules such as polysaccharides, galactolipids and proteoglycans, which have sugar components. Key Notes on the Enzymes: Numerous bacterial, fungal, and mammalian sugar kinase genes have been isolated and have led to the identification of three evolutionarily distinct gene families: hexokinase, ribokinase and galactokinase families. In plants, few enzymes of the galactokinase have been described: both galactokinase and arabinokinase activities have been reported in cell-free preparations from seedlings of Phaseolus aureus [PMID 14426659, 165743]; additionally, the Arabidopsis thaliana ARA1 gene encoding an arabinose kinase (its activity was detected in crude extracts) has been cloned. The formation of UDP-L-arabinose at the end of the salvage pathway is achieved by a UDP-L-arabinose pyrophosphorylase. An enzyme with such activity has been purified from pea sprouts. This enzyme (USP for 'UDP-sugar pyrophosphorylase') was shown to have a broad range of monosaccharide substrates [PMID 15326166]. Important Note: In cell wall the majority of arabinose is in a furanose, not pyranose, configuration.
